Protein lipoylation via exogenous pathway in Macrococcus bovicus

Class: Protein modification. Proteins placed by automatic annotation (unreviewed entries).

Sub-pathway: protein N(6)-(lipoyl)lysine from lipoate
Step 1 of 2: lipoate--protein ligase (EC 6.3.1.20). Genes: ERX55_05410 (A0A4R6C0A6)
  L-lysyl-[lipoyl-carrier protein] + (R)-lipoate + ATP = N(6)-[(R)-lipoyl]-L-lysyl-[lipoyl-carrier protein] + AMP + diphosphate + H(+) [RHEA:49288]
